EMBL GEMs Halorhodospira halophila SL1: Transport, Inner Membrane
Organism: Halorhodospira halophila SL1
70 reactions and 25 genes.
The model file names no subsystems; reactions are grouped by the subsystem or pathway that their identifiers have in BiGG, VMH, KEGG or MetaCyc, so a group may be only a fragment of its pathway.

1. 1,2 diacylglycerol transport via flipping (periplasm to cytoplasm, n-C16:1) (12DGR161tipp)
   1,2-Diacyl-sn-glycerol (dihexadec-9-enoyl, n-C16:1) [periplasm] => 1,2-Diacyl-sn-glycerol (dihexadec-9-enoyl, n-C16:1) [cytosol]

2. 2-Acyl-sn-glycero-3-phosphoethanolamine (n-C14:0) transporter via facilitated diffusion (periplasm) (2AGPE140tipp)
   2-Acyl-sn-glycero-3-phosphoethanolamine (n-C14:0) [periplasm] => 2-Acyl-sn-glycero-3-phosphoethanolamine (n-C14:0) [cytosol]

3. 2-Acyl-sn-glycero-3-phosphoethanolamine (n-C14:1) transporter via facilitated diffusion (periplasm) (2AGPE141tipp)
   2-Acyl-sn-glycero-3-phosphoethanolamine (n-C14:1) [periplasm] => 2-Acyl-sn-glycero-3-phosphoethanolamine (n-C14:1) [cytosol]

4. 3OXOADPt LPAREN pp RPAREN (3OXOADPt_pp)
   H+ [periplasm] + 3-Oxoadipate [periplasm] <=> H+ [cytosol] + 3-Oxoadipate [cytosol]

5. Na+/Acetate symport (periplasm) (ACt4pp)
   Acetate [periplasm] + Sodium [periplasm] <=> Acetate [cytosol] + Sodium [cytosol]

6. Arsenite efflux via ATP hydrolysis (periplasm) (ASO3t8pp), EC 3.6.3.16
   Arsenite [cytosol] + ATP [cytosol] + H2O [cytosol] => ADP [cytosol] + H+ [cytosol] + Phosphate [cytosol] + Arsenite [periplasm]
   Genes: WP_011813126.1

7. Arsenate reversible transport via symport (periplasm) (ASO4rt2rpp)
   H+ [periplasm] + Arsenate [periplasm] <=> Arsenate [cytosol] + H+ [cytosol]

8. Calcium transport via ABC system (periplasm) (CA2abcpp), EC 3.6.3.8
   ATP [cytosol] + H2O [cytosol] + Calcium [periplasm] => ADP [cytosol] + Calcium [cytosol] + H+ [cytosol] + Phosphate [cytosol]
   Genes: WP_011813271.1

9. Choline transport via proton symport (periplasm) (CHLt2pp)
   Choline [periplasm] + H+ [periplasm] => Choline [cytosol] + H+ [cytosol]
   Genes: WP_011815149.1

10. CO2 transporter via diffusion (periplasm) (CO2tpp)
   CO2 [periplasm] <=> CO2 [cytosol]
   Genes: none (spontaneous)

11. P-cresol transport out via proton antiport (periplasm) (CRESt2ipp)
   P-Cresol [cytosol] + H+ [periplasm] => H+ [cytosol] + P-Cresol [periplasm]

12. Fatty-acid--CoA ligase (isobutanoate transport via vectoral Co-A coupling) (FACOAL40It2pp)
   ATP [cytosol] + CoA [cytosol] + H+ [periplasm] + Isobutyrate [periplasm] => AMP [cytosol] + H+ [cytosol] + Diphosphate [cytosol] + Isobutyryl-CoA [cytosol]
   Genes: WP_011814350.1

13. Fatty-acid--CoA ligase (butanoate transport via vectoral Co-A coupling) (FACOAL40t2pp)
   ATP [cytosol] + CoA [cytosol] + Butyrate (n-C4:0) [periplasm] + H+ [periplasm] => AMP [cytosol] + Butanoyl-CoA [cytosol] + H+ [cytosol] + Diphosphate [cytosol]
   Genes: WP_011814350.1

14. Fatty-acid--CoA ligase (isovalerate transport via vectoral Co-A coupling) (FACOAL50It2pp)
   ATP [cytosol] + CoA [cytosol] + H+ [periplasm] + 3-Methylbutanoic acid [periplasm] => AMP [cytosol] + H+ [cytosol] + Diphosphate [cytosol] + Isovaleryl-CoA [cytosol]
   Genes: WP_011814350.1

15. Iron (II) transport via ABC system (GTP) (periplasm) (FE2Gabcpp)
   GTP [cytosol] + H2O [cytosol] + Fe2+ [periplasm] => Fe2+ [cytosol] + GDP [cytosol] + H+ [cytosol] + Phosphate [cytosol]
   Genes: WP_011813785.1

16. Iron (III) transport via ABC system (GTP) (periplasm) (FE3Gabcpp)
   GTP [cytosol] + H2O [cytosol] + Fe3+ [periplasm] => Fe3+ [cytosol] + GDP [cytosol] + H+ [cytosol] + Phosphate [cytosol]
   Genes: WP_011813785.1

17. Enterochelin transport2 via ABC system periplasm (FEENTER2tpp)
   ATP [cytosol] + Enterochelin [cytosol] + H2O [cytosol] => ADP [cytosol] + H+ [cytosol] + Phosphate [cytosol] + Enterochelin [periplasm]
   Genes: WP_081432246.1

18. D-glucuronate transport via proton symport, reversible (periplasm) (GLCURt2rpp)
   D-Glucuronate [periplasm] + H+ [periplasm] <=> D-Glucuronate [cytosol] + H+ [cytosol]

19. Glycerol-3-phosphate : phosphate antiporter (periplasm) (GLYC3Pt6pp)
   Phosphate [cytosol] + Glycerol 3-phosphate [periplasm] => Glycerol 3-phosphate [cytosol] + Phosphate [periplasm]

20. Glycerol transport via channel (periplasm) (GLYCtpp)
   Glycerol [cytosol] <=> Glycerol [periplasm]
   Genes: none (spontaneous)

21. H2O transport via diffusion (periplasm) (H2Otpp)
   H2O [periplasm] <=> H2O [cytosol]
   Genes: none (spontaneous)

22. Hydrogen transport diffusion (periplasm) (H2tpp)
   H2 [periplasm] <=> H2 [cytosol]
   Genes: none (spontaneous)

23. KDO(2)-lipid IV A transport via ABC system (periplasm) (K2L4Aabcpp)
   ATP [cytosol] + H2O [cytosol] + KDO(2)-lipid IV(A) [cytosol] => ADP [cytosol] + H+ [cytosol] + Phosphate [cytosol] + KDO(2)-lipid IV(A) [periplasm]
   Genes: WP_011814044.1 or WP_011814151.1

24. Methanol reversible transport via diffusion (periplasm) (MEOHtrpp)
   Methanol [periplasm] <=> Methanol [cytosol]
   Genes: none (spontaneous)

25. Manganese (Mn+2) transport in via proton symport (periplasm) (MNt2pp)
   H+ [periplasm] + Mn2+ [periplasm] => H+ [cytosol] + Mn2+ [cytosol]
   Genes: WP_011814960.1 and WP_011814961.1 and WP_011814962.1

26. Methanesulfonate transport via ABC system (periplasm) (MSO3abcpp)
   ATP [cytosol] + H2O [cytosol] + Methanesulfonate [periplasm] => ADP [cytosol] + H+ [cytosol] + Methanesulfonate [cytosol] + Phosphate [cytosol]
   Genes: WP_011815141.1 and WP_011815142.1 and WP_011815143.1

27. Nitrogen exchange, diffusion (periplasm) (N2trpp)
   Nitrogen [periplasm] <=> Nitrogen [cytosol]

28. Nickel transport out via antiport (periplasm) (NI2t4pp)
   Nickel [cytosol] + H+ [periplasm] + Potassium [periplasm] => H+ [cytosol] + Potassium [cytosol] + Nickel [periplasm]

29. Nitrate transport in via proton symport (periplasm) (NO3t2pp)
   H+ [periplasm] + Nitrate [periplasm] => H+ [cytosol] + Nitrate [cytosol]

30. Phosphatidate transport via ABC system (n-C12:0, periplasm) (PA120abcpp)
   ATP [cytosol] + H2O [cytosol] + 1,2-didodecanoyl-sn-glycerol 3-phosphate [cytosol] => ADP [cytosol] + H+ [cytosol] + Phosphate [cytosol] + 1,2-didodecanoyl-sn-glycerol 3-phosphate [periplasm]
   Genes: WP_011814044.1 or WP_011814151.1

31. Phosphatidate transport via ABC system (n-C14:0, periplasm) (PA140abcpp)
   ATP [cytosol] + H2O [cytosol] + 1,2-ditetradecanoyl-sn-glycerol 3-phosphate [cytosol] => ADP [cytosol] + H+ [cytosol] + Phosphate [cytosol] + 1,2-ditetradecanoyl-sn-glycerol 3-phosphate [periplasm]
   Genes: WP_011814044.1 or WP_011814151.1

32. Phosphatidate transport via ABC system (n-C14:1, periplasm) (PA141abcpp)
   ATP [cytosol] + H2O [cytosol] + 1,2-ditetradec-7-enoyl-sn-glycerol 3-phosphate [cytosol] => ADP [cytosol] + H+ [cytosol] + Phosphate [cytosol] + 1,2-ditetradec-7-enoyl-sn-glycerol 3-phosphate [periplasm]
   Genes: WP_011814044.1 or WP_011814151.1

33. Phosphatidate transport via ABC system (n-C16:0, periplasm) (PA160abcpp)
   ATP [cytosol] + H2O [cytosol] + 1,2-dihexadecanoyl-sn-glycerol 3-phosphate [cytosol] => ADP [cytosol] + H+ [cytosol] + Phosphate [cytosol] + 1,2-dihexadecanoyl-sn-glycerol 3-phosphate [periplasm]
   Genes: WP_011814044.1 or WP_011814151.1

34. Phosphatidate transport via ABC system (n-C16:1, periplasm) (PA161abcpp)
   ATP [cytosol] + H2O [cytosol] + 1,2-dihexadec-9-enoyl-sn-glycerol 3-phosphate [cytosol] => ADP [cytosol] + H+ [cytosol] + Phosphate [cytosol] + 1,2-dihexadec-9-enoyl-sn-glycerol 3-phosphate [periplasm]
   Genes: WP_011814044.1 or WP_011814151.1

35. Phosphatidate transport via ABC system (n-C18:0, periplasm) (PA180abcpp)
   ATP [cytosol] + H2O [cytosol] + 1,2-dioctadecanoyl-sn-glycerol 3-phosphate [cytosol] => ADP [cytosol] + H+ [cytosol] + Phosphate [cytosol] + 1,2-dioctadecanoyl-sn-glycerol 3-phosphate [periplasm]
   Genes: WP_011814044.1 or WP_011814151.1

36. Phosphatidate transport via ABC system (n-C18:1, periplasm) (PA181abcpp)
   ATP [cytosol] + H2O [cytosol] + 1,2-dioctadec-11-enoyl-sn-glycerol 3-phosphate [cytosol] => ADP [cytosol] + H+ [cytosol] + Phosphate [cytosol] + 1,2-dioctadec-11-enoyl-sn-glycerol 3-phosphate [periplasm]
   Genes: WP_011814044.1 or WP_011814151.1

37. Phosphatidylethanolamine transport via ABC system (n-C12:0, periplasm) (PE120abcpp)
   ATP [cytosol] + H2O [cytosol] + Phosphatidylethanolamine (didodecanoyl, n-C12:0) [cytosol] => ADP [cytosol] + H+ [cytosol] + Phosphate [cytosol] + Phosphatidylethanolamine (didodecanoyl, n-C12:0) [periplasm]
   Genes: WP_011813606.1 or WP_011814044.1 or WP_011814151.1

38. Phosphatidylethanolamine transport via ABC system (n-C14:0, periplasm) (PE140abcpp)
   ATP [cytosol] + H2O [cytosol] + Phosphatidylethanolamine (ditetradecanoyl, n-C14:0) [cytosol] => ADP [cytosol] + H+ [cytosol] + Phosphate [cytosol] + Phosphatidylethanolamine (ditetradecanoyl, n-C14:0) [periplasm]
   Genes: WP_011814044.1 or WP_011814151.1

39. Phosphatidylethanolamine transport via ABC system (n-C14:1, periplasm) (PE141abcpp)
   ATP [cytosol] + H2O [cytosol] + Phosphatidylethanolamine (ditetradec-7-enoyl, n-C14:1) [cytosol] => ADP [cytosol] + H+ [cytosol] + Phosphate [cytosol] + Phosphatidylethanolamine (ditetradec-7-enoyl, n-C14:1) [periplasm]
   Genes: WP_011814044.1 or WP_011814151.1

40. Phosphatidylethanolamine transport via ABC system (n-C16:0, periplasm) (PE160abcpp)
   ATP [cytosol] + H2O [cytosol] + Phosphatidylethanolamine (dihexadecanoyl, n-C16:0) [cytosol] => ADP [cytosol] + H+ [cytosol] + Phosphate [cytosol] + Phosphatidylethanolamine (dihexadecanoyl, n-C16:0) [periplasm]
   Genes: WP_011813606.1 or WP_011814044.1 or WP_011814151.1

41. Phosphatidylethanolamine transport via ABC system (n-C16:1, periplasm) (PE161abcpp)
   ATP [cytosol] + H2O [cytosol] + Phosphatidylethanolamine (dihexadec-9enoyl, n-C16:1) [cytosol] => ADP [cytosol] + H+ [cytosol] + Phosphate [cytosol] + Phosphatidylethanolamine (dihexadec-9enoyl, n-C16:1) [periplasm]
   Genes: WP_011813606.1 or WP_011814044.1 or WP_011814151.1

42. Phosphatidylethanolamine transport via ABC system (n-C18:0, periplasm) (PE180abcpp)
   ATP [cytosol] + H2O [cytosol] + Phosphatidylethanolamine (dioctadecanoyl, n-C18:0) [cytosol] => ADP [cytosol] + H+ [cytosol] + Phosphate [cytosol] + Phosphatidylethanolamine (dioctadecanoyl, n-C18:0) [periplasm]
   Genes: WP_011813606.1 or WP_011814044.1 or WP_011814151.1

43. Phosphatidylethanolamine transport via ABC system (n-C18:1, periplasm) (PE181abcpp)
   ATP [cytosol] + H2O [cytosol] + Phosphatidylethanolamine (dioctadec-11-enoyl, n-C18:1) [cytosol] => ADP [cytosol] + H+ [cytosol] + Phosphate [cytosol] + Phosphatidylethanolamine (dioctadec-11-enoyl, n-C18:1) [periplasm]
   Genes: WP_011813606.1 or WP_011814044.1 or WP_011814151.1

44. Phosphatidylglycerol transport via ABC system (n-C12:0, periplasm) (PG120abcpp)
   ATP [cytosol] + H2O [cytosol] + Phosphatidylglycerol (didodecanoyl, n-C12:0) [cytosol] => ADP [cytosol] + H+ [cytosol] + Phosphate [cytosol] + Phosphatidylglycerol (didodecanoyl, n-C12:0) [periplasm]
   Genes: WP_011814044.1 or WP_011814151.1

45. Phosphatidylglycerol transport via ABC system (n-C14:0, periplasm) (PG140abcpp)
   ATP [cytosol] + H2O [cytosol] + Phosphatidylglycerol (ditetradecanoyl, n-C14:0) [cytosol] => ADP [cytosol] + H+ [cytosol] + Phosphate [cytosol] + Phosphatidylglycerol (ditetradecanoyl, n-C14:0) [periplasm]
   Genes: WP_011814044.1 or WP_011814151.1

46. Phosphatidylglycerol transport via ABC system (n-C14:1, periplasm) (PG141abcpp)
   ATP [cytosol] + H2O [cytosol] + Phosphatidylglycerol (ditetradec-7-enoyl, n-C14:1) [cytosol] => ADP [cytosol] + H+ [cytosol] + Phosphate [cytosol] + Phosphatidylglycerol (ditetradec-7-enoyl, n-C14:1) [periplasm]
   Genes: WP_011814044.1 or WP_011814151.1

47. Phosphatidylglycerol transport via ABC system (n-C16:0, periplasm) (PG160abcpp)
   ATP [cytosol] + H2O [cytosol] + Phosphatidylglycerol (dihexadecanoyl, n-C16:0) [cytosol] => ADP [cytosol] + H+ [cytosol] + Phosphate [cytosol] + Phosphatidylglycerol (dihexadecanoyl, n-C16:0) [periplasm]
   Genes: WP_011814044.1 or WP_011814151.1

48. Phosphatidylglycerol transport via ABC system (n-C16:1, periplasm) (PG161abcpp)
   ATP [cytosol] + H2O [cytosol] + Phosphatidylglycerol (dihexadec-9-enoyl, n-C16:1) [cytosol] => ADP [cytosol] + H+ [cytosol] + Phosphate [cytosol] + Phosphatidylglycerol (dihexadec-9-enoyl, n-C16:1) [periplasm]
   Genes: WP_011814044.1 or WP_011814151.1

49. Phosphatidylglycerol transport via ABC system (n-C18:0, periplasm) (PG180abcpp)
   ATP [cytosol] + H2O [cytosol] + Phosphatidylglycerol (dioctadecanoyl, n-C18:0) [cytosol] => ADP [cytosol] + H+ [cytosol] + Phosphate [cytosol] + Phosphatidylglycerol (dioctadecanoyl, n-C18:0) [periplasm]
   Genes: WP_011814044.1 or WP_011814151.1

50. Phosphatidylglycerol transport via ABC system (n-C18:1, periplasm) (PG181abcpp)
   ATP [cytosol] + H2O [cytosol] + Phosphatidylglycerol (dioctadec-11-enoyl, n-C18:1) [cytosol] => ADP [cytosol] + H+ [cytosol] + Phosphate [cytosol] + Phosphatidylglycerol (dioctadec-11-enoyl, n-C18:1) [periplasm]
   Genes: WP_011814044.1 or WP_011814151.1

51. Phosphatidylglycerophosphate transport via ABC system (n-C12:0, periplasm) (PGP120abcpp)
   ATP [cytosol] + H2O [cytosol] + Phosphatidylglycerophosphate (didodecanoyl, n-C12:0) [cytosol] => ADP [cytosol] + H+ [cytosol] + Phosphate [cytosol] + Phosphatidylglycerophosphate (didodecanoyl, n-C12:0) [periplasm]
   Genes: WP_011813606.1 or WP_011814044.1 or WP_011814151.1

52. Phosphatidylglycerophosphate transport via ABC system (n-C14:0, periplasm) (PGP140abcpp)
   ATP [cytosol] + H2O [cytosol] + Phosphatidylglycerophosphate (ditetradecanoyl, n-C14:0) [cytosol] => ADP [cytosol] + H+ [cytosol] + Phosphate [cytosol] + Phosphatidylglycerophosphate (ditetradecanoyl, n-C14:0) [periplasm]
   Genes: WP_011814044.1 or WP_011814151.1

53. Phosphatidylglycerophosphate transport via ABC system (n-C14:1, periplasm) (PGP141abcpp)
   ATP [cytosol] + H2O [cytosol] + Phosphatidylglycerophosphate (ditetradec-7-enoyl, n-C14:1) [cytosol] => ADP [cytosol] + H+ [cytosol] + Phosphate [cytosol] + Phosphatidylglycerophosphate (ditetradec-7-enoyl, n-C14:1) [periplasm]
   Genes: WP_011814044.1 or WP_011814151.1

54. Phosphatidylglycerophosphate transport via ABC system (n-C16:0, periplasm) (PGP160abcpp)
   ATP [cytosol] + H2O [cytosol] + Phosphatidylglycerophosphate (dihexadecanoyl, n-C16:0) [cytosol] => ADP [cytosol] + H+ [cytosol] + Phosphate [cytosol] + Phosphatidylglycerophosphate (dihexadecanoyl, n-C16:0) [periplasm]
   Genes: WP_011813606.1 or WP_011814044.1 or WP_011814151.1

55. Phosphatidylglycerophosphate transport via ABC system (n-C16:1, periplasm) (PGP161abcpp)
   ATP [cytosol] + H2O [cytosol] + Phosphatidylglycerophosphate (dihexadec-9-enoyl, n-C16:1) [cytosol] => ADP [cytosol] + H+ [cytosol] + Phosphate [cytosol] + Phosphatidylglycerophosphate (dihexadec-9-enoyl, n-C16:1) [periplasm]
   Genes: WP_011813606.1 or WP_011814044.1 or WP_011814151.1

56. Phosphatidylglycerophosphate transport via ABC system (n-C18:0, periplasm) (PGP180abcpp)
   ATP [cytosol] + H2O [cytosol] + Phosphatidylglycerophosphate (dioctadecanoyl, n-C18:0) [cytosol] => ADP [cytosol] + H+ [cytosol] + Phosphate [cytosol] + Phosphatidylglycerophosphate (dioctadecanoyl, n-C18:0) [periplasm]
   Genes: WP_011813606.1 or WP_011814044.1 or WP_011814151.1

57. Phosphatidylglycerophosphate transport via ABC system (n-C18:1, periplasm) (PGP181abcpp)
   ATP [cytosol] + H2O [cytosol] + Phosphatidylglycerophosphate (dioctadec-11-enoyl, n-C18:1) [cytosol] => ADP [cytosol] + H+ [cytosol] + Phosphate [cytosol] + Phosphatidylglycerophosphate (dioctadec-11-enoyl, n-C18:1) [periplasm]
   Genes: WP_011813606.1 or WP_011814044.1 or WP_011814151.1

58. Protoheme transport via ABC system (periplasm) (PHEMEabcpp), EC 3.6.3.41
   ATP [cytosol] + H2O [cytosol] + Protoheme [cytosol] => ADP [cytosol] + H+ [cytosol] + Phosphate [cytosol] + Protoheme [periplasm]
   Genes: (WP_011814153.1 and WP_011814154.1 and WP_011814155.1) or (WP_011814482.1 and WP_011814483.1 and WP_041595576.1)

59. Phosphate transport in via three Na+ symporter (periplasm) (PIt7ipp)
   3 Sodium [periplasm] + Phosphate [periplasm] => 3 Sodium [cytosol] + Phosphate [cytosol]
   Genes: WP_011813272.1

60. Na+/Propionate symporter (periplasm) (PPAt4pp)
   Sodium [periplasm] + Propionate (n-C3:0) [periplasm] => Sodium [cytosol] + Propionate (n-C3:0) [cytosol]
   Genes: WP_011813363.1

61. L-Prolinylglycine (Pro-Gly) transport via ABC system (periplasm) (PROGLYabcpp)
   ATP [cytosol] + H2O [cytosol] + L-Prolinylglycine [periplasm] => ADP [cytosol] + H+ [cytosol] + Phosphate [cytosol] + L-Prolinylglycine [cytosol]

62. L-proline reversible transport via proton symport (periplasm) (PROt2rpp)
   H+ [periplasm] + L-Proline [periplasm] <=> H+ [cytosol] + L-Proline [cytosol]

63. Na+/Proline-L symporter (periplasm) (PROt4pp)
   Sodium [periplasm] + L-Proline [periplasm] => Sodium [cytosol] + L-Proline [cytosol]
   Genes: WP_011813363.1

64. Putrescine transport via ABC system (periplasm) (PTRCabcpp), EC 3.6.3.31
   ATP [cytosol] + H2O [cytosol] + Putrescine [periplasm] => ADP [cytosol] + H+ [cytosol] + Phosphate [cytosol] + Putrescine [cytosol]
   Genes: WP_011815143.1

65. Salmochelin S4 transport via ABC system periplasm (SALCHS4abcpp)
   ATP [cytosol] + H2O [cytosol] + Salmochelin-S4 [cytosol] => ADP [cytosol] + H+ [cytosol] + Phosphate [cytosol] + Salmochelin-S4 [periplasm]
   Genes: WP_081432246.1

66. D Tartrate facilitated transport periplasm (TARTRDtpp)
   D-tartrate [periplasm] <=> D-tartrate [cytosol]

67. L-cysteine export via ABC system (cytoplasm to periplasm) (CYSabc2pp), EC 3.6.3.21
   ATP [cytosol] + L-Cysteine [cytosol] + H2O [cytosol] => ADP [cytosol] + H+ [cytosol] + Phosphate [cytosol] + L-Cysteine [periplasm]
   Genes: WP_011815202.1 and WP_049751715.1

68. L-cysteine uptake via ABC system (periplasm) (CYSabcpp), EC 3.6.3.21
   ATP [cytosol] + H2O [cytosol] + L-Cysteine [periplasm] => ADP [cytosol] + L-Cysteine [cytosol] + H+ [cytosol] + Phosphate [cytosol]

69. Glutathione export via ABC system (cytoplasm to periplasm) (GTHRDabc2pp)
   ATP [cytosol] + Reduced glutathione [cytosol] + H2O [cytosol] => ADP [cytosol] + H+ [cytosol] + Phosphate [cytosol] + Reduced glutathione [periplasm]
   Genes: WP_011815202.1 and WP_049751715.1

70. Reduced glutathione via ABC system (periplasm) (GTHRDabcpp)
   ATP [cytosol] + H2O [cytosol] + Reduced glutathione [periplasm] => ADP [cytosol] + Reduced glutathione [cytosol] + H+ [cytosol] + Phosphate [cytosol]